One subsystem of EMBL GEMs Coxiella endosymbiont of Amblyomma americanum, a genome-scale metabolic model of Coxiella endosymbiont of Amblyomma americanum: 61 reactions and 19 genes.
The model file names no subsystems; reactions are grouped by the subsystem or pathway that their identifiers have in BiGG, VMH, KEGG or MetaCyc, so a group may be only a fragment of its pathway.

reaction | equation | compartment | EC | gene rule | PMID
Adenylate kinase | AMP + ATP ⇌ 2 ADP | cytosol | 2.7.4.3 | WP_052246339.1 | -
Adentylate kinase (GTP) | AMP + GTP ⇌ ADP + GDP | cytosol | 2.7.4.4 | WP_052246339.1 | -
Ap4A synthetase | 2 ATP + H+ → P1,P4-Bis(5'-adenosyl) tetraphosphate + Diphosphate | cytosol | 2.7.7 | WP_039670004.1 | -
Ap4A hydrolase | P1,P4-Bis(5'-adenosyl) tetraphosphate + H2O → 2 ADP + 2 H+ | cytosol | 3.6.1.41 | WP_052246325.1 | -
ATP amine hydrolysis (spontaneous) | ATP + H+ + H2O → ITP + Ammonium | cytosol | 3.5.4.18 | none (spontaneous) | -
Adentylate kinase (ITP) | AMP + ITP ⇌ ADP + IDP | cytosol | - | WP_052246339.1 | -
Nucleoside triphosphate pyrophosphorylase (itp) | H2O + ITP → H+ + IMP + Diphosphate | cytosol | 3.6.1.8 | WP_039669908.1 | -
5'-nucleotidase (IMP) | H2O + IMP → Inosine + Phosphate | cytosol | 3.1.3.5 | WP_084588742.1 | -
Insosine kinase | ATP + Inosine → ADP + H+ + IMP | cytosol | 2.7.1.73 | - | -
Cytosine deaminase | Cytosine + H+ + H2O → Ammonium + Uracil | cytosol | 3.5.4.1 | WP_039669863.1 | -
Pyrimidine-nucleoside phosphorylase (uracil) | Phosphate + Uridine ⇌ Alpha-D-Ribose 1-phosphate + Uracil | cytosol | 2.4.2.3 | - | -
Purine-nucleoside phosphorylase (Guanosine) | Guanosine + Phosphate ⇌ Guanine + Alpha-D-Ribose 1-phosphate | cytosol | 2.4.2.15 | - | -
Purine-nucleoside phosphorylase (Deoxyguanosine) | Deoxyguanosine + Phosphate ⇌ 2-Deoxy-D-ribose 1-phosphate + Guanine | cytosol | 2.4.2.4 | - | -
Purine-nucleoside phosphorylase (Deoxyadenosine) | Deoxyadenosine + Phosphate ⇌ 2-Deoxy-D-ribose 1-phosphate + Adenine | cytosol | 2.4.2.1 | - | -
Purine-nucleoside phosphorylase (Deoxyinosine) | Deoxyinosine + Phosphate ⇌ 2-Deoxy-D-ribose 1-phosphate + Hypoxanthine | cytosol | 2.4.2.4 | - | -
Thymidine phosphorylase | Phosphate + Thymidine ⇌ 2-Deoxy-D-ribose 1-phosphate + Thymine | cytosol | 2.4.2.4 | - | -
Adenine phosphoribosyltransferase | Adenine + 5-Phospho-alpha-D-ribose 1-diphosphate → AMP + Diphosphate | cytosol | 2.4.2.8 | - | -
Cytidylate kinase (CMP) | ATP + CMP ⇌ ADP + CDP | cytosol | 2.7.4.25 | WP_039670131.1 | -
Nucleoside-diphosphate kinase (ATP:CDP) | ATP + CDP ⇌ ADP + CTP | cytosol | 2.7.4.6 | WP_039670026.1 or WP_052246339.1 | -
Ribonucleoside-diphosphate reductase (CDP) | CDP + Reduced thioredoxin → DCDP + H2O + Oxidized thioredoxin | cytosol | 1.17.4.1 | WP_039670150.1 or (WP_039669805.1 and WP_039670176.1) | -
Cytidylate kinase (dCMP) | ATP + DCMP ⇌ ADP + DCDP | cytosol | 2.7.4.25 | WP_039670131.1 | -
Nucleoside-diphosphate kinase (ATP:dCDP) | ATP + DCDP ⇌ ADP + DCTP | cytosol | 2.7.4.6 | WP_039670026.1 or WP_052246339.1 | -
DCTP deaminase | DCTP + H+ + H2O → DUTP + Ammonium | cytosol | 3.5.4.13 | WP_039669793.1 | -
DUTP diphosphatase | DUTP + H2O → DUMP + H+ + Diphosphate | cytosol | 3.6.1.23 | WP_039669977.1 | -
5'-nucleotidase (dUMP) | DUMP + H2O → Deoxyuridine + Phosphate | cytosol | 3.1.3.89 | WP_084588742.1 | -
Deoxyuridine kinase (ATP:Deoxyuridine) | ATP + Deoxyuridine → ADP + DUMP + H+ | cytosol | 2.7.1.21 | - | -
Thymidylate synthase | DUMP + 5,10-Methylenetetrahydrofolate → 7,8-Dihydrofolate + DTMP | cytosol | 2.1.1.45 | WP_039669808.1 | -
DTMP kinase | ATP + DTMP ⇌ ADP + DTDP | cytosol | 2.7.4.9 | WP_039670283.1 | -
Nucleoside-diphosphate kinase (ATP:dTDP) | ATP + DTDP ⇌ ADP + DTTP | cytosol | 2.7.4.6 | WP_039670026.1 or WP_052246339.1 | -
5'-nucleotidase (dTMP) | DTMP + H2O → Phosphate + Thymidine | cytosol | 3.1.3.89 | WP_084588742.1 | -
Thymidine kinase (ATP:thymidine) | ATP + Thymidine → ADP + DTMP + H+ | cytosol | 2.7.1.21 | - | -
Uridylate kinase (dUMP) | ATP + DUMP ⇌ ADP + DUDP | cytosol | 2.7.4.9 | WP_039669853.1 | -
Nucleoside-diphosphate kinase (ATP:dUDP) | ATP + DUDP ⇌ ADP + DUTP | cytosol | 2.7.4.6 | WP_039670026.1 or WP_052246339.1 | -
Deoxyadenylate kinase | ATP + DAMP ⇌ ADP + DADP | cytosol | 2.7.4.3 | WP_039669768.1 or WP_052246339.1 | -
Nucleoside-diphosphate kinase (ATP:dADP) | ATP + DADP ⇌ ADP + DATP | cytosol | 2.7.4.6 | WP_039670026.1 or WP_052246339.1 | -
DATP amine hydrolysis (spontaneous) | DATP + H+ + H2O → DITP + Ammonium | cytosol | - | none (spontaneous) | -
Nucleoside triphosphate pyrophosphorylase (ditp) | DITP + H2O → DIMP + H+ + Diphosphate | cytosol | 3.6.1.66 | WP_039669908.1 | -
5'-nucleotidase (dIMP) | DIMP + H2O → Deoxyinosine + Phosphate | cytosol | - | WP_084588742.1 | -
Deoxyguanylate kinase (dGMP:ATP) | ATP + DGMP ⇌ ADP + DGDP | cytosol | 2.7.4.8 | WP_039669980.1 | -
Nucleoside-diphosphate kinase (ATP:dGDP) | ATP + DGDP ⇌ ADP + DGTP | cytosol | 2.7.4.6 | WP_039670026.1 or WP_052246339.1 | -
GTP amine hydrolysis (spontaneous) | GTP + H+ + H2O → Ammonium + XTP | cytosol | - | none (spontaneous) | -
Nucleoside triphosphate pyrophosphorylase (xtp) | H2O + XTP → H+ + Diphosphate + Xanthosine 5'-phosphate | cytosol | 3.6.1.66 | WP_039669908.1 | -
5'-nucleotidase (XMP) | H2O + Xanthosine 5'-phosphate → Phosphate + Xanthosine | cytosol | 3.1.3.5 | WP_084588742.1 | -
Nucleoside-diphosphate kinase (ATP:GDP) | ATP + GDP ⇌ ADP + GTP | cytosol | 2.7.4.6 | WP_039670026.1 or WP_052246339.1 | -
Nucleoside-diphosphate kinase (ATP:UDP) | ATP + UDP ⇌ ADP + UTP | cytosol | 2.7.4.6 | WP_039670026.1 or WP_052246339.1 | -
Nicotinate-nucleotide adenylyltransferase | ATP + H+ + Nicotinate D-ribonucleotide ⇌ Deamino-NAD+ + Diphosphate | cytosol | 2.7.7.18 | WP_039670121.1 | -
5'-nucleotidase (UMP) | H2O + UMP → Phosphate + Uridine | cytosol | 3.1.3.5 | WP_084588742.1 | -
5'-nucleotidase (dCMP) | DCMP + H2O → Deoxycytidine + Phosphate | cytosol | 3.1.3.89 | WP_084588742.1 | -
5'-nucleotidase (CMP) | CMP + H2O → Cytidine + Phosphate | cytosol | 3.1.3.91 | WP_084588742.1 | -
5'-nucleotidase (dAMP) | DAMP + H2O → Deoxyadenosine + Phosphate | cytosol | 3.1.3.89 | WP_084588742.1 | -
5'-nucleotidase (AMP) | AMP + H2O → Adenosine + Phosphate | cytosol | 3.1.3.5 | WP_084588742.1 | -
Adenosine kinase | Adenosine + ATP → ADP + AMP + H+ | cytosol | 2.7.1.74 | WP_052246339.1 | -
5'-nucleotidase (dGMP) | DGMP + H2O → Deoxyguanosine + Phosphate | cytosol | 3.1.3.89 | WP_084588742.1 | -
Ribonucleoside-diphosphate reductase (ADP) | ADP + Reduced thioredoxin → DADP + H2O + Oxidized thioredoxin | cytosol | 1.17.4.1 | WP_039670150.1 or (WP_039669805.1 and WP_039670176.1) | -
Ribonucleoside-diphosphate reductase (GDP) | GDP + Reduced thioredoxin → DGDP + H2O + Oxidized thioredoxin | cytosol | 1.17.4.1 | WP_039670150.1 or (WP_039669805.1 and WP_039670176.1) | -
Ribonucleoside-diphosphate reductase (UDP) | Reduced thioredoxin + UDP → DUDP + H2O + Oxidized thioredoxin | cytosol | 1.17.4.1 | WP_039670150.1 or (WP_039669805.1 and WP_039670176.1) | -
Ribonucleoside-diphosphate reductase (UDP) (glutaredoxin) | Glutaredoxin (reduced) + UDP → DUDP + Glutaredoxin (oxidized) + H2O | cytosol | - | - | -
UMP kinase | ATP + UMP ⇌ ADP + UDP | cytosol | 2.7.4.4 | WP_039669853.1 or WP_039670131.1 | -
Guanylate kinase (GMP:ATP) | ATP + GMP ⇌ ADP + GDP | cytosol | 2.7.4.8 | WP_039669980.1 | -
Guanosine kinase | ATP + Guanosine → ADP + GMP + H+ | cytosol | 2.7.1.73 | - | -
5'-nucleotidase (GMP) | GMP + H2O → Guanosine + Phosphate | cytosol | 3.1.3.5 | WP_084588742.1 | -

Subsystem: Nucleotide Salvage Pathway